Target: Cd300c-ps1
Organism: Rattus norvegicus (translated from human by orthology)
Identifier: M0R6E9

Regulation collected from pathway and interaction resources:
1. Ptpro acts on Cd300c-ps1 [Cellinker; PMID 32589946]